AGORA2 Pseudoalteromonas arctica MelAa3: Cell wall biosynthesis
Organism: Pseudoalteromonas arctica MelAa3
23 reactions and 21 genes.
Reactions are grouped by the subsystem they have in other AGORA2 strains.

1. Ethanolamine ammonia-lyase, EC 4.3.1.7
   Ethanolamine => Acetaldehyde + Ammonium  (cytoplasm)
   Genes: CXF75_RS06415 or CXF75_RS06420

2. glucosamine-1-phosphate N-acetyltransferase, EC 2.3.1.157
   Acetyl-CoA + D-Glucosamine 1-phosphate => N-Acetyl-D-glucosamine 1-phosphate + CoA + H+  (cytoplasm)
   Genes: CXF75_RS03190 and CXF75_RS03190

3. glutamine synthetase (uaaAgld), EC 6.3.1.2
   ATP + Ammonium + Undecaprenyl-diphospho-N-acetylmuramoyl-(N-acetylglucosamine)-L-alanyl-D-glutamyl-L-lysyl-D-alanyl-D-alanine => ADP + H+ + phosphate + Undecaprenyl-diphospho-N-acetylmuramoyl-(N-acetylglucosamine)-L-alanyl-D-glutaminyl-L-lysyl-D-alanyl-D-alanine  (cytoplasm)
   Genes: CXF75_RS11015

4. Hexadecanoyl(palmitoyl)-glycerol-3-phosphate O-acyltransferase
   Glycerol 3-phosphate + fa6coa,Iso-C16:0 CoA Isohexadecanoyl-CoA <=> 1-hexadecanoyl-sn-glycerol 3-phosphate + CoA  (cytoplasm)
   Genes: CXF75_RS20185 or (CXF75_RS05900 and CXF75_RS09660)

5. phosphoglucosamine mutase, EC 5.4.2.10
   D-Glucosamine 1-phosphate <=> D-Glucosamine 6-phosphate  (cytoplasm)
   Genes: CXF75_RS02980

6. Stearoyl-glycerol-3-phosphate O-acyltransferase
   Glycerol 3-phosphate + Stearoyl-CoA (n-C18:0CoA) => 1-octadecanoyl-sn-glycerol 3-phosphate + CoA  (cytoplasm)
   Genes: CXF75_RS20185 or (CXF75_RS09660 and CXF75_RS05900)

7. Tetradecanoyl-CoA(myristoyl)-glycerol-3-phosphate O-acyltransferase
   Glycerol 3-phosphate + Tetradecanoyl-CoA (n-C14:0CoA) <=> 1-tetradecanoyl-sn-glycerol 3-phosphate + CoA  (cytoplasm)
   Genes: CXF75_RS20185 or (CXF75_RS05900 and CXF75_RS09660)

8. DTDP-4-Dehydrorhamnose 3, 5-Epimerase, EC 5.1.3.13
   dTDP-4-dehydro-6-deoxy-alpha-D-glucose(2-) => dTDP-4-dehydro-6-deoxy-L-mannose(2-)  (cytoplasm)
   Genes: CXF75_RS14435

9. teichuronic acid n=45 unlinked GalNAc-GlcA repeated
   45 UDP-N-acetyl-D-galactosamine(2-) + 45 UDP-D-glucuronate <=> 45 H+ + teichuronic acid (GlcA + GalNac, 45 repeating unit) + 45 UDP + 45 UMP  (cytoplasm)
   Genes: unknown genes and CXF75_RS06005 and unknown genes

10. UDP-N-acetylenolpyruvoylglucosamine reductase, EC 1.1.1.158
   H+ + NADPH + UDP-N-acetyl-3-O-(1-carboxyvinyl)-D-glucosamine => NADP+ + UDP-N-acetylmuramate  (cytoplasm)
   Genes: CXF75_RS08465

11. UDP-N-acetylmuramoyl-L-alanine synthetase, EC 6.3.2.8
   L-alanine + ATP + UDP-N-acetylmuramate => ADP + H+ + phosphate + UDP-N-acetylmuramoyl-L-alanine  (cytoplasm)
   Genes: CXF75_RS12215

12. UDP-N-acetylmuramoyl-L-alanyl-D-glutamate synthetase, EC 6.3.2.9
   ATP + D-Glutamate + UDP-N-acetylmuramoyl-L-alanine => ADP + H+ + phosphate + UDP-N-acetylmuramoyl-L-alanyl-D-glutamate  (cytoplasm)
   Genes: CXF75_RS12230

13. UDP-N-acetylmuramoyl-L-alanyl-D-glutamyl-meso-2,6-diaminopimelate synthetase, EC 6.3.2.13
   meso-2,6-Diaminoheptanedioate + ATP + UDP-N-acetylmuramoyl-L-alanyl-D-glutamate => ADP + H+ + phosphate + UDP-N-acetylmuramoyl-L-alanyl-D-gamma-glutamyl-meso-2,6-diaminopimelate  (cytoplasm)
   Genes: CXF75_RS12245

14. UDP-N-acetylmuramoyl-L-alanyl-D-glutamyl-meso-2,6-diaminopimeloyl-D-alanyl-D-alanine synthetase, EC 6.3.2.15
   D-Alanyl-D-alanine + ATP + UDP-N-acetylmuramoyl-L-alanyl-D-gamma-glutamyl-meso-2,6-diaminopimelate => ADP + H+ + phosphate + UDP-N-acetylmuramoyl-L-alanyl-D-glutamyl-meso-2,6-diaminopimeloyl-D-alanyl-D-alanine  (cytoplasm)

15. phospho-N-acetylmuramoyl-pentapeptide-transferase (meso-2,6-diaminopimelate), EC 2.7.8.13
   Undecaprenyl phosphate + UDP-N-acetylmuramoyl-L-alanyl-D-glutamyl-meso-2,6-diaminopimeloyl-D-alanyl-D-alanine => Undecaprenyl-diphospho-N-acetylmuramoyl-L-alanyl-D-glutamyl-meso-2,6-diaminopimeloyl-D-alanyl-D-alanine + UMP  (cytoplasm)
   Genes: CXF75_RS12235

16. UDP-N-acetylglucosamine-N-acetylmuramyl-(pentapeptide)pyrophosphoryl-undecaprenol N-acetylglucosamine transferase, EC 2.4.1.227
   UDP-N-acetyl-alpha-D-glucosamine(2-) + Undecaprenyl-diphospho-N-acetylmuramoyl-L-alanyl-D-glutamyl-meso-2,6-diaminopimeloyl-D-alanyl-D-alanine => H+ + Undecaprenyl-diphospho-N-acetylmuramoyl-(N-acetylglucosamine)-L-ala-D-glu-meso-2,6-diaminopimeloyl-D-ala-D-ala + UDP  (cytoplasm)
   Genes: CXF75_RS12220

17. glutamine synthetase (uaagmda), EC 6.3.1.2
   ATP + Ammonium + Undecaprenyl-diphospho-N-acetylmuramoyl-(N-acetylglucosamine)-L-ala-D-glu-meso-2,6-diaminopimeloyl-D-ala-D-ala => ADP + H+ + phosphate + Undecaprenyl-diphospho-N-acetylmuramoyl-(N-acetylglucosamine)-L-alanyl-D-glutaminyl-meso-2,6-diaminopimeloyl-D-alanyl-D-alanine  (cytoplasm)
   Genes: CXF75_RS11015

18. Peptidoglycan subunit synthesis
   Peptidoglycan polymer (n-1 subunits) + H+ + Undecaprenyl-diphospho-N-acetylmuramoyl-(N-acetylglucosamine)-L-ala-D-glu-meso-2,6-diaminopimeloyl-D-ala-D-ala => Peptidoglycan polymer (n subunits) + CO2 + Undecaprenyl diphosphate  (cytoplasm)
   Genes: CXF75_RS06940 or CXF75_RS09305

19. undecaprenyl-diphosphatase, EC 3.6.1.27
   H2O + Undecaprenyl diphosphate => H+ + phosphate + Undecaprenyl phosphate  (cytoplasm)
   Genes: CXF75_RS02505 or CXF75_RS09645

20. phospho-N-acetylmuramoyl-pentapeptide-transferase (gamma-glutamate), EC 2.7.8.13
   UDP-N-acetylmuramoyl-L-alanyl-gamma-D-glutamyl-L-lysyl-D-alanyl-D-alanine + Undecaprenyl phosphate => Undecaprenyl-diphospho-N-acetylmuramoyl-L-alanyl-gamma-D-glutamyl-L-lysyl-D-alanyl-D-alanine + UMP  (cytoplasm)
   Genes: CXF75_RS12235

21. UDP-N-acetylglucosamine-N-acetylmuramyl-(pentapeptide)pyrophosphoryl-undecaprenol N-acetylglucosamine transferase, EC 2.4.1.227
   Undecaprenyl-diphospho-N-acetylmuramoyl-L-alanyl-gamma-D-glutamyl-L-lysyl-D-alanyl-D-alanine + UDP-N-acetyl-alpha-D-glucosamine(2-) => H+ + Undecaprenyl-diphospho-N-acetylmuramoyl-(N-acetylglucosamine)-L-alanyl-gamma-D-glutamyl-L-lysyl-D-alanyl-D-alanine + UDP  (cytoplasm)
   Genes: CXF75_RS12220

22. glutamine synthetase (uaaGgla), EC 6.3.1.2
   ATP + Ammonium + Undecaprenyl-diphospho-N-acetylmuramoyl-(N-acetylglucosamine)-L-alanyl-gamma-D-glutamyl-L-lysyl-D-alanyl-D-alanine => ADP + H+ + phosphate + Undecaprenyl-diphospho-N-acetylmuramoyl-(N-acetylglucosamine)-L-alanyl-D-isoglutaminyl-L-lysyl-D-alanyl-D-alanine  (cytoplasm)
   Genes: CXF75_RS11015

23. Undecaprenyl diphosphate synthase, EC 2.5.1.31
   Farnesyl diphosphate + 8 Isopentenyl diphosphate => 8 Diphosphate + Undecaprenyl diphosphate  (cytoplasm)
   Genes: CXF75_RS14280

Genes: CXF75_RS06415, CXF75_RS06420, CXF75_RS03190, CXF75_RS11015, CXF75_RS20185, CXF75_RS05900, CXF75_RS09660, CXF75_RS12235, CXF75_RS06940, CXF75_RS09305, CXF75_RS02980, CXF75_RS14435, CXF75_RS06005, CXF75_RS12245, CXF75_RS12220, CXF75_RS12230, CXF75_RS12215, CXF75_RS08465, CXF75_RS02505, CXF75_RS09645, CXF75_RS14280